Malonyl-CoA biosynthesis in Pseudorhodobacter antarcticus

Class: Lipid metabolism. Proteins placed by automatic annotation (unreviewed entries).

Sub-pathway: malonyl-CoA from acetyl-CoA
Step 1 of 1: biotin carboxylase (EC 6.3.4.14). Genes: SAMN05216227_100650 (A0A1H8D2Z4)
  N(6)-biotinyl-L-lysyl-[protein] + hydrogencarbonate + ATP = N(6)-carboxybiotinyl-L-lysyl-[protein] + ADP + phosphate + H(+) [RHEA:13501]
Step 1 of 1: acetyl-CoA carboxytransferase (EC 2.1.3.15). Genes: accA (SAMN05216227_100826, A0A1H8E1V8), accD (SAMN05216227_100847, A0A1H8E5Q7)
  N(6)-carboxybiotinyl-L-lysyl-[protein] + acetyl-CoA = N(6)-biotinyl-L-lysyl-[protein] + malonyl-CoA [RHEA:54728]
